# Quorum sensing - Candidatus Nitrosopelagicus brevis
KEGG pathway nbv02024
Organism: Candidatus Nitrosopelagicus brevis (Prokaryotes > Archaea > Nitrososphaerota > Nitrosopelagicus)
The steps and any description are KEGG's general ones. This genome's genes are matched to them by orthology.
Class: Cellular Processes > Cellular community - prokaryotes

## Genes
  T478_0787: anthranilate synthase component I, N-terminal domain protein [K01657; EC 4.1.3.27]
  T478_0788: glutamine amidotransferase, class I [K01658; EC 4.1.3.27]
  T478_0889: autoinducer 2 aldolase [K08321; EC 2.3.1.245]
  T478_0439: HYR domain protein [K20276]
  T478_0988: ABC transporter, substrate-binding protein, family 5 domain protein [K02035]
  T478_0654: ABC transporter, permease protein [K02033]
  T478_0653: ABC transporter, permease protein [K02034]
  T478_0883: oligopeptide/dipeptide transporter, C-terminal domain protein [K02031]
  secY (T478_1113): preprotein translocase, SecY subunit [K03076]
  ftsY (T478_1119): signal recognition particle-docking protein FtsY [K03110]
  T478_0394: signal peptide-binding domain protein [K03106; EC 3.6.5.4]
